One subsystem of AGORA2 Paeniclostridium sordellii UMC4404, a genome-scale metabolic model of Paeniclostridium sordellii UMC4404, version 2.01: 5 reactions and 6 genes.
Reactions are grouped by the subsystem they have in other AGORA2 strains.

1. N-acetyl-L,L-diaminopimelate deacetylase, EC 3.5.1.47
   H2O + N6-Acetyl-LL-2,6-diaminoheptanedioate <=> LL-2,6-Diaminoheptanedioate + Acetate  (cytoplasm)
   Genes: Paeniclostridium_sordellii_UMC4404__.RAST.CDS.494 or Paeniclostridium_sordellii_UMC4404__.RAST.CDS.2807 or Paeniclostridium_sordellii_UMC4404__.RAST.CDS.1452

2. diaminopimelate epimerase, EC 5.1.1.7
   LL-2,6-Diaminoheptanedioate <=> meso-2,6-Diaminoheptanedioate  (cytoplasm)
   Genes: Paeniclostridium_sordellii_UMC4404__.RAST.CDS.2301

3. L-2-Amino-6-oxopimelate conversion to 2,3,4,5-Tetrahydrodipicolinate (spontaneous)
   L-2-Amino-6-oxopimelate => H2O + H+ + 2,3,4,5-Tetrahydrodipicolinate  (cytoplasm)

4. Lysine 2,3-aminomutase (EC 5.4.3.2)
   L-lysine <=> (3S)-3,6-Diaminohexanoate  (cytoplasm)
   Genes: Paeniclostridium_sordellii_UMC4404__.RAST.CDS.2693

5. lysine decarboxylase, EC 4.1.1.18
   H+ + L-lysine => 1,5-Diaminopentane + CO2  (cytoplasm)
   Genes: Paeniclostridium_sordellii_UMC4404__.RAST.CDS.460

Genes: Paeniclostridium_sordellii_UMC4404__.RAST.CDS.494, Paeniclostridium_sordellii_UMC4404__.RAST.CDS.2807, Paeniclostridium_sordellii_UMC4404__.RAST.CDS.1452, Paeniclostridium_sordellii_UMC4404__.RAST.CDS.2301, Paeniclostridium_sordellii_UMC4404__.RAST.CDS.2693, Paeniclostridium_sordellii_UMC4404__.RAST.CDS.460

Subsystem: Lysine metabolism